Glycoside Hydrolase family GH30_8
=================================

CAZy family.
Mechanism: Retaining e
Clan: GH-A
3D Structure Status: ( β / α ) 8 barrel
Catalytic Nucleophile/Base: Glu (experimental)
Catalytic Proton Donor: Glu (inferred)
Note: Following St John et al. [FEBS Letters 584:4435-4441 (2010); PMID: 20932833] several GH5 subfamilies have been reassigned to GH30. The subfamilies in GH30 are now indicated.

Activities (name, then the residues and bonds around the reacting bond, then the reactant):
EC 3.2.1.8: xylan endo-b-1,4-xylosidase bDXylp 1,4 bDXylp 1,4 bDXylp 1,4 bDXylp H2O
EC 3.2.1.136: glucuronoarabinoxylan endo-b-1,4-xylosidase (aDGlcpA-1,2)bDXylp 1,4 bDXylp 1,4 bDXylp 1,4 bDXylp H2O
EC 3.2.1.-: glucuronoxylan endo-b-1,4-xylosidase (bDGlcpA-1,2)bDXylp 1,4 bDXylp 1,4 bDXylp 1,4 bDXylp H2O
Characterized enzymes:
glucuronoxylan xylanohydrolase (CtXyn30; CtXynGH30; Cthe_3012) (Xyn30A), EC 3.2.1.136 - Acetivibrio thermocellus ATCC 27405; GenBank ABN54208.1; UniProt A3DJS9; PDB 4CKQ, 4UQ9, 4UQA, 4UQB, 4UQC, 4UQD, 4UQE, 5A6L, 5A6M
xylanase VI / D (XynD), EC 3.2.1.8 - Aeromonas caviae ME-1; GenBank AAB63573.1; UniProt O24852
glucuronoxylan-specific endo-β-1,4-xylanase (XynC) (Xyn30A), EC 3.2.1.- - Bacillus licheniformis SVD1; GenBank BAL45490.1; UniProt H1ACZ7
xylanase 5B (Xyn5B), EC 3.2.1.- - Bacillus sp. BP7; GenBank ADM15019.1; UniProt E1ACF9
endo-β-1,4-xylanase (Xyl), EC 3.2.1.8 - Bacillus subtilis NC1 / WRL101; GenBank BAL46916.1; UniProt H3K352
glucuronoxylan xylanohydrolase (feraxanase) / xylanase C (XynC; BsXynC; YnfF; BSU18150), EC 3.2.1.8, 3.2.1.136 - Bacillus subtilis subsp. subtilis str. 168; GenBank CAA97612.1; UniProt A0A6M4JGU4, Q45070; PDB 3GTN, 3KL0, 3KL3, 3KL5
glucuronoxylanase (BoXynC; BoGH30; BoXyn30A; Xync_2;BACOVA_03432; Bovatus_03728) (Xyn30A), EC 3.2.1.136 - Bacteroides ovatus ATCC 8483; GenBank ALJ48333.1; UniProt A0AAN3A685, A7M005
xylan endo-β-1,4-xylosidase (CGSCsYakCAS_04919) (Xyn30A), EC 3.2.1.8 - Cellulosilyticum ruminicola CGMCC 1.5065; GenBank ACZ98597.1; UniProt D2KFJ5
glucuronoxylanase (CrXyl30), EC 3.2.1.8 - Cellulosilyticum ruminicola MMBC-1; GenBank UZE89494.1; UniProt A0A9E8BZS4
xylanase (CaXyn30A; CAP0119; CA_P0119) (Xyn30A), EC 3.2.1.8 - Clostridium acetobutylicum ATCC 824; GenBank AAK76864.1; UniProt Q97TI2; PDB 5CXP
glucuronoxylanase (CaXyn30B; CAP0118; CA_P0118) (Xyn30B), EC 3.2.1.- - Clostridium acetobutylicum ATCC 824; GenBank AAK76863.1; UniProt Q97TI3
glucuronoxylanase / glucuronoxylan-specific endo-β-1,4-xylanase (XynA; EcXyn30A; EcDXyn30A) (Xyn30A), EC 3.2.1.8, 3.2.1.136 - Dickeya chrysanthemi D1; GenBank AAB53151.1; UniProt Q46961; PDB 1NOF, 2Y24
xylanase (Xyl2090;MROS_2090), EC 3.2.1.8 - Melioribacter roseus P3M-2; GenBank AFN75320.1; UniProt I6Z823
glucuronoxylan-specific xylanase (Xyn30D), EC 3.2.1.136 - Paenibacillus barcinonensis BP-23; GenBank AEY82463.1; UniProt H6WCZ0; PDB 4QAW
glucuronoxylan-specific xylanase (Xyn30A), EC 3.2.1.8 - Paenibacillus favisporus CC02-N2; GenBank AHA38215.1; UniProt U6BPI6
xylanase 3 (Xyn3), EC 3.2.1.8 - Paenibacillus sp. W-61; GenBank BAA13641.1; UniProt P70733
endo-β-1,4-xylanase (C7I;CpC7I;CpXyn30A;Cpap_2855) (Xyn30A), EC 3.2.1.8 - Ruminiclostridium papyrosolvens DSM 2782; GenBank EGD48159.1; UniProt F1TBY8; PDB 4FMV
xylanase (GH30A-CE;RUM_18530) (Xyn30A), EC 3.2.1.8 - Ruminococcus champanellensis 18P13 = JCM 17042; GenBank CBL17903.1; UniProt D4LE58; PDB 8VG9
glucuronoxylan-specific xylanase (StXyn30A) (Xyn30A), EC 3.2.1.8 - Streptomyces turgidiscabies C56; GenBank WP_006381841.1; UniProt L7EXY1
xylanase (XYL13A), EC 3.2.1.8 - uncultured bacterium; GenBank AQQ75134.1
xylanase (Mi-Xyl1; Xyl-1), EC 3.2.1.8 - Meloidogyne incognita; GenBank AAF37276.1; UniProt Q9NHE0
glucuronoxylanase (BoGH30;BACOVA_03432), EC 3.2.1.136 - Bacteroides ovatus ATCC 8483; GenBank ZP_02066435.1; UniProt A7M005
endo-β-1,4-xylanase (XynA), EC 3.2.1.8 - Dickeya chrysanthemi P860219; GenBank AAL16415.1; UniProt Q938A4